Cell wall biosynthesis in Clostridium sulfidigenes 113A c1
Subsystem of AGORA2 Clostridium sulfidigenes 113A c1, a genome-scale metabolic model of Clostridium sulfidigenes 113A c1, version 2.01. It holds 57 reactions and 27 genes.

1. CDP-glycerol polyglycerophosphate glycerophosphotransferase
   N-Acetyl-beta-D-mannosaminyl-1,4-N-acetyl-D- glucosaminyldiphosphoundecaprenol + 45 CDPglycerol <-> 45 CMP + 45 proton + Prenol-45n teichoic acid  (cytosol)
   Genes: (IO99_RS04775 or IO99_RS00870 or IO99_RS18200) and IO99_RS00875

2. D-alanine-polyphosphoribitol ligase
   45 D-alanine + 45 ATP + Prenol-45n teichoic acid -> 45 AMP + 45 Water + 45 Diphosphate + Prenol-45n teichoic acid-alanine substituted  (cytosol)

3. Teichoic acid D-alanine substituted export
   Peptidoglycan polymer (n-1 subunits) + Prenol-45n teichoic acid-alanine substituted <-> glycerol teichoic acid (n=45), linked, D-ala substituted + Undecaprenyl phosphate  (cytosol)
   Genes: IO99_RS00845 and (IO99_RS16235 or IO99_RS00850)

4. UDP-N-acetylglucosamine:undecaprenylphosphate N-acetylglucosamine -1-phosphate transferase, EC 2.7.8.33
   UDP-N-acetyl-alpha-D-glucosamine(2-) + Undecaprenyl phosphate -> UMP + Undecaprenyl diphospho N-acetyl-glucosamine  (cytosol)

5. Minor teichoic acid synthesis (n=30)
   Water + 30 UDP-N-acetyl-D-galactosamine(2-) + 30 UDPglucose <-> minor teichoic acid (acetylgalactosamine glucose phosphate, n=30) + 30 UDP + 30 UMP  (cytosol)

6. teichuronic acid n=45 unlinked GalNAc-GlcA repeated
   45 UDP-N-acetyl-D-galactosamine(2-) + 45 UDP-D-glucuronate <-> 45 proton + teichuronic acid (GlcA + GalNac, 45 repeating unit) + 45 UDP + 45 UMP  (cytosol)
   Genes: unknown genes and IO99_RS00920

7. phospho-N-acetylmuramoyl-pentapeptide-transferase (gamma-glutamate), EC 2.7.8.13
   UDP-N-acetylmuramoyl-L-alanyl-gamma-D-glutamyl-L-lysyl-D-alanyl-D-alanine + Undecaprenyl phosphate -> Undecaprenyl-diphospho-N-acetylmuramoyl-L-alanyl-gamma-D-glutamyl-L-lysyl-D-alanyl-D-alanine + UMP  (cytosol)
   Genes: IO99_RS01400

8. UDP-N-acetylglucosamine-N-acetylmuramyl-(pentapeptide)pyrophosphoryl-undecaprenol N-acetylglucosamine transferase, EC 2.4.1.227
   Undecaprenyl-diphospho-N-acetylmuramoyl-L-alanyl-gamma-D-glutamyl-L-lysyl-D-alanyl-D-alanine + UDP-N-acetyl-alpha-D-glucosamine(2-) -> proton + Undecaprenyl-diphospho-N-acetylmuramoyl-(N-acetylglucosamine)-L-alanyl-gamma-D-glutamyl-L-lysyl-D-alanyl-D-alanine + UDP  (cytosol)
   Genes: IO99_RS00985

9. phospho-N-acetylmuramoyl-pentapeptide-transferase (meso-2,6-diaminopimelate), EC 2.7.8.13
   Undecaprenyl phosphate + UDP-N-acetylmuramoyl-L-alanyl-D-glutamyl-meso-2,6-diaminopimeloyl-D-alanyl-D-alanine -> Undecaprenyl-diphospho-N-acetylmuramoyl-L-alanyl-D-glutamyl-meso-2,6-diaminopimeloyl-D-alanyl-D-alanine + UMP  (cytosol)
   Genes: IO99_RS01400

10. UDP-N-acetylglucosamine-N-acetylmuramyl-(pentapeptide)pyrophosphoryl-undecaprenol N-acetylglucosamine transferase, EC 2.4.1.227
   UDP-N-acetyl-alpha-D-glucosamine(2-) + Undecaprenyl-diphospho-N-acetylmuramoyl-L-alanyl-D-glutamyl-meso-2,6-diaminopimeloyl-D-alanyl-D-alanine -> proton + Undecaprenyl-diphospho-N-acetylmuramoyl-(N-acetylglucosamine)-L-ala-D-glu-meso-2,6-diaminopimeloyl-D-ala-D-ala + UDP  (cytosol)
   Genes: IO99_RS00985

11. Peptidoglycan subunit synthesis
   Peptidoglycan polymer (n-1 subunits) + proton + Undecaprenyl-diphospho-N-acetylmuramoyl-(N-acetylglucosamine)-L-ala-D-glu-meso-2,6-diaminopimeloyl-D-ala-D-ala -> Peptidoglycan polymer (n subunits) + Carbon dioxide + Undecaprenyl diphosphate  (cytosol)
   Genes: IO99_RS05490 or IO99_RS13795

12. undecaprenyl-diphosphatase, EC 3.6.1.27
   Water + Undecaprenyl diphosphate -> proton + hydrogenphosphate + Undecaprenyl phosphate  (cytosol)
   Genes: IO99_RS12435

13. Teichoic acid glucose substituted export
   Peptidoglycan polymer (n-1 subunits) + Prenol-45n teichoic acid-glucose substituted <-> glycerol teichoic acid (n=45), linked, glucose substituted + Undecaprenyl phosphate  (cytosol)
   Genes: (IO99_RS00850 or IO99_RS16235) and IO99_RS00845

14. Teichoic acid unsubstituted export
   Peptidoglycan polymer (n-1 subunits) + Prenol-45n teichoic acid <-> glycerol teichoic acid (n=45), linked, unsubstituted + Undecaprenyl phosphate  (cytosol)
   Genes: (IO99_RS16235 or IO99_RS00850) and IO99_RS00845

15. Polyglycerol-phosphate alpha-glucosyltransferase
   Prenol-45n teichoic acid + 45 UDPglucose <-> 45 proton + Prenol-45n teichoic acid-glucose substituted + 45 UDP  (cytosol)

16. Ethanolamine ammonia-lyase, EC 4.3.1.7
   Ethanolamine -> Acetaldehyde + Ammonium  (cytosol)
   Genes: IO99_RS03905 or IO99_RS03910

17. glucosamine-1-phosphate N-acetyltransferase, EC 2.3.1.157
   Acetyl-CoA + D-Glucosamine 1-phosphate -> N-Acetyl-D-glucosamine 1-phosphate + Coenzyme A + proton  (cytosol)
   Genes: IO99_RS08770 and (IO99_RS08770 or IO99_RS06530)

18. isoheptadecanoyl-UDP-glucosyltransferase (monoglucosyl)
   1,2-Diisoheptadecanoyl-sn-glycerol + UDPglucose <-> proton + Monoglucosyl-1,2 diisoheptadecanoylglycerol + UDP  (cytosol)
   Genes: IO99_RS03980

19. isoheptadecanoyl-UDP-glucosyltransferase (diglucosyl)
   Monoglucosyl-1,2 diisoheptadecanoylglycerol + UDPglucose <-> Diglucosyl-1,2 diisoheptadecanoylglycerol + proton + UDP  (cytosol)
   Genes: IO99_RS03980

20. isoheptadecanoyl-lipoteichoic acid synthesis (n=24), linked, unsubstituted, EC 2.7.8.12
   24 CDPglycerol + Diglucosyl-1,2 diisoheptadecanoylglycerol <-> 24 CMP + 24 proton + Isoheptadecanoyllipoteichoic acid (n=24), linked, unsubstituted  (cytosol)
   Genes: IO99_RS04775 or IO99_RS00870 or IO99_RS18200

21. Isoheptadecanoyl-lipoteichoic acid synthesis n=24 linked glucose substituted
   Isoheptadecanoyllipoteichoic acid (n=24), linked, unsubstituted + 24 UDPglucose <-> 24 proton + Isoheptadecanoyllipoteichoic acid (n=24), linked, glucose substituted + 24 UDP  (cytosol)

22. Isoheptadecanoyl-lipoteichoic acid synthesis n=24 unlinked D-alanine substituted
   24 D-alanine + 24 ATP + Isoheptadecanoyllipoteichoic acid (n=24), linked, unsubstituted -> 24 AMP + 24 Water + Isoheptadecanoyllipoteichoic acid (n=24), linked, D-alanine substituted + 24 Diphosphate  (cytosol)

23. isoheptadecanoyl-lipoteichoic acid synthesis (n=24), linked, N-acetylglucosamine substituted, EC 2.7.8.-
   Isoheptadecanoyllipoteichoic acid (n=24), linked, unsubstituted + 24 UDP-N-acetyl-alpha-D-glucosamine(2-) <-> 24 proton + Isoheptadecanoyllipoteichoic acid (n=24), linked, N-acetyl-D-glucosamine + 24 UDP  (cytosol)

24. isopentadecanoyl-UDP-glucosyltransferase (monoglucosyl)
   1,2-Diisopentadecanoyl-sn-glycerol + UDPglucose <-> proton + Monoglucosyl-1,2 diisopentadecanoylglycerol + UDP  (cytosol)
   Genes: IO99_RS03980

25. isopentadecanoyl-UDP-glucosyltransferase (diglucosyl)
   Monoglucosyl-1,2 diisopentadecanoylglycerol + UDPglucose <-> Diglucosyl-1,2 diisopentadecanoylglycerol + proton + UDP  (cytosol)
   Genes: IO99_RS03980

26. isopentadecanoyl-lipoteichoic acid synthesis (n=24), linked, unsubstituted, EC 2.7.8.12
   24 CDPglycerol + Diglucosyl-1,2 diisopentadecanoylglycerol <-> 24 CMP + 24 proton + Isopentadecanoyllipoteichoic acid (n=24), linked, unsubstituted  (cytosol)
   Genes: IO99_RS00870 or IO99_RS18200 or IO99_RS04775

27. isotetradecanoyl-UDP-glucosyltransferase (monoglucosyl)
   1,2-Diisotetradecanoyl-sn-glycerol + UDPglucose <-> proton + Monoglucosyl-1,2 diisotetradecanoylglycerol + UDP  (cytosol)
   Genes: IO99_RS03980

28. isotetradecanoyl-UDP-glucosyltransferase (diglucosyl)
   Monoglucosyl-1,2 diisotetradecanoylglycerol + UDPglucose <-> Diglucosyl-1,2 diisotetradecanoylglycerol + proton + UDP  (cytosol)
   Genes: IO99_RS03980

29. isotetradecanoyl-lipoteichoic acid synthesis (n=24), linked, unsubstituted, EC 2.7.8.12
   24 CDPglycerol + Diglucosyl-1,2 diisotetradecanoylglycerol <-> 24 CMP + 24 proton + Isotetradecanoyllipoteichoic acid (n=24), linked, unsubstituted  (cytosol)
   Genes: IO99_RS04775 or IO99_RS18200 or IO99_RS00870

30. isohexadecanoyl-UDP-glucosyltransferase (monoglucosyl)
   1,2-Diisohexadecanoyl-sn-glycerol + UDPglucose <-> proton + Monoglucosyl-1,2 diisohexadecanoylglycerol + UDP  (cytosol)
   Genes: IO99_RS03980

31. isohexadecanoyl-UDP-glucosyltransferase (diglucosyl)
   Monoglucosyl-1,2 diisohexadecanoylglycerol + UDPglucose <-> Diglucosyl-1,2 diisohexadecanoylglycerol + proton + UDP  (cytosol)
   Genes: IO99_RS03980

32. isohexadecanoyl-lipoteichoic acid synthesis (n=24), linked, unsubstituted, EC 2.7.8.12
   24 CDPglycerol + Diglucosyl-1,2 diisohexadecanoylglycerol <-> 24 CMP + 24 proton + Isohexadecanoyllipoteichoic acid (n=24), linked, unsubstituted  (cytosol)
   Genes: IO99_RS04775 or IO99_RS18200 or IO99_RS00870

33. Myristoyl-UDP-glucosyltransferase monoglucosyl
   1,2-Diacyl-sn-glycerol (ditetradecanoyl, n-C14:0) + UDPglucose <-> proton + Monoglucosyl-1,2 dimyristoylglycerol + UDP  (cytosol)
   Genes: IO99_RS03980

34. Myristoyl-UDP-glucosyltransferase diglucosyl
   Monoglucosyl-1,2 dimyristoylglycerol + UDPglucose <-> Diglucosyl-1,2 dimyristoylglycerol + proton + UDP  (cytosol)
   Genes: IO99_RS03980

35. myristoyl-lipoteichoic acid synthesis (n=24), linked, unsubstituted, EC 2.7.8.12
   24 CDPglycerol + Diglucosyl-1,2 dimyristoylglycerol <-> 24 CMP + 24 proton + Myristoyllipoteichoic acid (n=24), linked, unsubstituted  (cytosol)
   Genes: IO99_RS18200 or IO99_RS00870 or IO99_RS04775

36. phosphoglucosamine mutase, EC 5.4.2.10
   D-Glucosamine 1-phosphate <-> D-Glucosamine 6-phosphate  (cytosol)
   Genes: IO99_RS11165

37. Palmitoyl-UDP-glucosyltransferase monoglucosyl
   1,2-Diacyl-sn-glycerol (dihexadecanoyl, n-C16:0) + UDPglucose <-> proton + Monoglucosyl-1,2 dipalmitoylglycerol + UDP  (cytosol)
   Genes: IO99_RS03980

38. Palmitoyl-UDP-glucosyltransferase diglucosyl
   Monoglucosyl-1,2 dipalmitoylglycerol + UDPglucose <-> Diglucosyl-1,2 dipalmitoylglycerol + proton + UDP  (cytosol)
   Genes: IO99_RS03980

39. palmitoyl-lipoteichoic acid synthesis (n=24), linked, unsubstituted, EC 2.7.8.12
   24 CDPglycerol + Diglucosyl-1,2 dipalmitoylglycerol <-> 24 CMP + 24 proton + Palmitoyllipoteichoic acid (n=24), linked, unsubstituted  (cytosol)
   Genes: IO99_RS18200 or IO99_RS00870 or IO99_RS04775

40. Stearoyl-UDP-glucosyltransferase monoglucosyl
   1,2-Diacyl-sn-glycerol (dioctadecanoyl, n-C18:0) + UDPglucose -> proton + Monoglucosyl-1,2 distearoylglycerol + UDP  (cytosol)
   Genes: IO99_RS03980

41. Stearoyl-UDP-glucosyltransferase diglucosyl
   Monoglucosyl-1,2 distearoylglycerol + UDPglucose -> Diglucosyl-1,2 distearoylglycerol + proton + UDP  (cytosol)
   Genes: IO99_RS03980

42. stearoyl-lipoteichoic acid synthesis (n=24), linked, unsubstituted, EC 2.7.8.12
   24 CDPglycerol + Diglucosyl-1,2 distearoylglycerol <-> 24 CMP + 24 proton + Stearoyllipoteichoic acid (n=24), linked, unsubstituted  (cytosol)
   Genes: IO99_RS04775 or IO99_RS00870 or IO99_RS18200

43. Stearoyl-lipoteichoic acsd synthesis n=24 linked glucose substituted
   Stearoyllipoteichoic acid (n=24), linked, unsubstituted + 24 UDPglucose <-> 24 proton + Stearoyllipoteichoic acid (n=24), linked, glucose substituted + 24 UDP  (cytosol)

44. Stearoyl-lipoteichoic acid synthesis n=24 unlinked D-alanine substituted
   24 D-alanine + 24 ATP + Stearoyllipoteichoic acid (n=24), linked, unsubstituted -> 24 AMP + 24 Water + 24 Diphosphate + Stearoyllipoteichoic acid (n=24), linked, D-alanine substituted  (cytosol)

45. stearoyl-lipoteichoic acid synthesis (n=24), linked, N-acetylglucosamine substituted, EC 2.7.8.-
   Stearoyllipoteichoic acid (n=24), linked, unsubstituted + 24 UDP-N-acetyl-alpha-D-glucosamine(2-) <-> 24 proton + Stearoyllipoteichoic acid (n=24), linked, N-acetyl-D-glucosamine + 24 UDP  (cytosol)

46. DTDP-4-Dehydrorhamnose 3, 5-Epimerase, EC 5.1.3.13
   dTDP-4-dehydro-6-deoxy-alpha-D-glucose(2-) -> dTDP-4-dehydro-6-deoxy-L-mannose(2-)  (cytosol)
   Genes: IO99_RS04810

47. anteisopentadecanoyl-lipoteichoic acid synthesis (n=24), linked, unsubstituted, EC 2.7.8.12
   24 CDPglycerol + Diglucosyl-1,2 dianteisopentadecanoylglycerol <-> Anteisopentadecanoyllipoteichoic acid (n=24), linked, unsubstituted + 24 CMP + 24 proton  (cytosol)
   Genes: IO99_RS00870 or IO99_RS18200 or IO99_RS04775

48. anteisoheptadecanoyl-lipoteichoic acid synthesis (n=24), linked, unsubstituted, EC 2.7.8.12
   24 CDPglycerol + Diglucosyl-1,2 dianteisoheptadecanoylglycerol <-> Anteisoheptadecanoyllipoteichoic acid (n=24), linked, unsubstituted + 24 CMP + 24 proton  (cytosol)
   Genes: IO99_RS04775 or IO99_RS18200 or IO99_RS00870

49. Anteisoheptadecanoyl-lipoteichoic acid synthesis n=24 linked glucose substituted
   Anteisoheptadecanoyllipoteichoic acid (n=24), linked, unsubstituted + 24 UDPglucose <-> Anteisoheptadecanoyllipoteichoic acid (n=24), linked, glucose substituted + 24 proton + 24 UDP  (cytosol)

50. Anteisoheptadecanoyl-lipoteichoic acid synthesis n=24 unlinked D-alanine substituted
   Anteisoheptadecanoyllipoteichoic acid (n=24), linked, unsubstituted + 24 D-alanine + 24 ATP -> Anteisoheptadecanoyllipoteichoic acid (n=24), linked, D-alanine substituted + 24 AMP + 24 Water + 24 Diphosphate  (cytosol)

51. anteisoheptadecanoyl-lipoteichoic acid synthesis (n=24), linked, N-acetylglucosamine substituted, EC 2.7.8.-
   Anteisoheptadecanoyllipoteichoic acid (n=24), linked, unsubstituted + 24 UDP-N-acetyl-alpha-D-glucosamine(2-) <-> Anteisoheptadecanoyllipoteichoic acid (n=24), linked, N-acetyl-D-glucosamine + 24 proton + 24 UDP  (cytosol)

52. UDP-N-acetylenolpyruvoylglucosamine reductase, EC 1.1.1.158
   proton + Nicotinamide adenine dinucleotide phosphate - reduced + UDP-N-acetyl-3-O-(1-carboxyvinyl)-D-glucosamine -> Nicotinamide adenine dinucleotide phosphate + UDP-N-acetylmuramate  (cytosol)
   Genes: IO99_RS07890

53. UDP-N-acetylmuramoyl-L-alanine synthetase, EC 6.3.2.8
   L-alanine + ATP + UDP-N-acetylmuramate -> ADP + proton + hydrogenphosphate + UDP-N-acetylmuramoyl-L-alanine  (cytosol)
   Genes: IO99_RS08795

54. UDP-N-acetylmuramoyl-L-alanyl-D-glutamate synthetase, EC 6.3.2.9
   ATP + D-Glutamate + UDP-N-acetylmuramoyl-L-alanine -> ADP + proton + hydrogenphosphate + UDP-N-acetylmuramoyl-L-alanyl-D-glutamate  (cytosol)
   Genes: IO99_RS04400

55. UDP-N-acetylmuramoyl-L-alanyl-D-glutamyl-meso-2,6-diaminopimelate synthetase, EC 6.3.2.13
   meso-2,6-Diaminoheptanedioate + ATP + UDP-N-acetylmuramoyl-L-alanyl-D-glutamate -> ADP + proton + hydrogenphosphate + UDP-N-acetylmuramoyl-L-alanyl-D-gamma-glutamyl-meso-2,6-diaminopimelate  (cytosol)
   Genes: IO99_RS09705 or IO99_RS01390

56. UDP-N-acetylmuramoyl-L-alanyl-D-glutamyl-meso-2,6-diaminopimeloyl-D-alanyl-D-alanine synthetase, EC 6.3.2.15
   D-Alanyl-D-alanine + ATP + UDP-N-acetylmuramoyl-L-alanyl-D-gamma-glutamyl-meso-2,6-diaminopimelate -> ADP + proton + hydrogenphosphate + UDP-N-acetylmuramoyl-L-alanyl-D-glutamyl-meso-2,6-diaminopimeloyl-D-alanyl-D-alanine  (cytosol)

57. Undecaprenyl diphosphate synthase, EC 2.5.1.31
   Farnesyl diphosphate + 8 Isopentenyl diphosphate -> 8 Diphosphate + Undecaprenyl diphosphate  (cytosol)
   Genes: IO99_RS09535 or IO99_RS14550